Vesicle trafficking > multi-pathway trafficking regulation > clathrin coated vesicle (CCV) machinery > CCV accessory factor activities > regulatory protein (MTV1)
Beta vulgaris subsp. vulgaris, MapMan bin assignment (MapMan store resource 534)

Identifier: 22.5.1.8.3
Parent bin: Vesicle trafficking > multi-pathway trafficking regulation > clathrin coated vesicle (CCV) machinery > CCV accessory factor activities

Genes assigned to this bin (1):
- bv9_221920_dsdt
